Protoporphyrin-IX biosynthesis in Candidatus Entotheonella factor

Class: Porphyrin-containing compound metabolism. Proteins placed by automatic annotation (unreviewed entries).

Sub-pathway: 5-aminolevulinate from L-glutamyl-tRNA(Glu)
Step 1 of 2: glutamyl-tRNA reductase (EC 1.2.1.70). Genes: hemA (ETSY1_02375, W4LZH0)
  (S)-4-amino-5-oxopentanoate + tRNA(Glu) + NADP(+) = L-glutamyl-tRNA(Glu) + NADPH + H(+) [RHEA:12344]
Step 2 of 2: glutamate-1-semialdehyde 2,1-aminomutase (EC 5.4.3.8). Genes: hemL (ETSY1_13460, W4LR18)
  (S)-4-amino-5-oxopentanoate = 5-aminolevulinate [RHEA:14265]

Sub-pathway: coproporphyrinogen-III from 5-aminolevulinate
Step 1 of 4: porphobilinogen synthase (EC 4.2.1.24). Genes: ETSY1_02385 (W4LXI6)
  2 5-aminolevulinate = porphobilinogen + 2 H2O + H(+) [RHEA:24064]
Step 3 of 4: uroporphyrinogen-III synthase (EC 4.2.1.75). Genes: ETSY1_42625 (W4L450)
  hydroxymethylbilane = uroporphyrinogen III + H2O [RHEA:18965]
Step 4 of 4: uroporphyrinogen decarboxylase (EC 4.1.1.37). Genes: hemE (ETSY1_05355, W4LVM2)
  uroporphyrinogen III + 4 H(+) = coproporphyrinogen III + 4 CO2 [RHEA:19865]
